Organism: Cellulomonas hominis. Proteins placed by automatic annotation (unreviewed entries).

Sub-pathway: iminoaspartate from L-aspartate (oxidase route)
Step 1 of 1: L-aspartate oxidase (EC 1.4.3.16). Genes: nadB (CHO01_14820, A0A511FAS7)
  L-aspartate + O2 = iminosuccinate + H2O2 [RHEA:25876]

Sub-pathway: nicotinate D-ribonucleotide from nicotinate
Step 1 of 1: nicotinate phosphoribosyltransferase (EC 6.3.4.21). Genes: pncB (CHO01_16070, A0A511FB46)
  5-phospho-alpha-D-ribose 1-diphosphate + nicotinate + ATP + H2O = nicotinate beta-D-ribonucleotide + ADP + phosphate + diphosphate [RHEA:36163]

Sub-pathway: quinolinate from iminoaspartate
Step 1 of 1: quinolinate synthase (EC 2.5.1.72). Genes: nadA (CHO01_33970, A0A511FGE7)
  iminosuccinate + dihydroxyacetone phosphate = quinolinate + phosphate + 2 H2O + H(+) [RHEA:25888]

Sub-pathway: nicotinate D-ribonucleotide from quinolinate
Step 1 of 1: nicotinate-nucleotide diphosphorylase (carboxylating) (EC 2.4.2.19). Genes: CHO01_14830 (A0A511FDH3)
  nicotinate beta-D-ribonucleotide + CO2 + diphosphate = quinolinate + 5-phospho-alpha-D-ribose 1-diphosphate + 2 H(+) [RHEA:12733]

Sub-pathway: deamido-NAD(+) from nicotinate D-ribonucleotide
Step 1 of 1: nicotinate-nucleotide adenylyltransferase (EC 2.7.7.18). Genes: nadD (CHO01_37760, A0A511FHE8)
  nicotinate beta-D-ribonucleotide + ATP + H(+) = deamido-NAD(+) + diphosphate [RHEA:22860]

Sub-pathway: NAD(+) from deamido-NAD(+) (L-Gln route)
Step 1 of 1: NAD(+) synthase (glutamine-hydrolyzing) (EC 6.3.5.1). Genes: nadE (CHO01_33080, A0A511FG81)
  deamido-NAD(+) + L-glutamine + ATP + H2O = L-glutamate + AMP + diphosphate + NAD(+) + H(+) [RHEA:24384]

Pathway: NAD(+) biosynthesis (cofactor biosynthesis) in Cellulomonas hominis.
